Sec pathway in Oxynema aestuarii AP17

Genome GCF_012295525.1 (Cyanobacteriota); 6 of 9 orthologous groups present.

- SecA, Preprotein translocase subunit SecA (COG0653): HCG48_RS24060 (WP_168571441.1, 937 aa)
- SecE, Preprotein translocase subunit SecE (COG0690): HCG48_RS18285 (WP_168570430.1, 74 aa)
- SecY, Preprotein translocase subunit SecY (COG0201): HCG48_RS06010 (WP_168568331.1, 437 aa)
- Srp, Signal recognition particle GTPase Srp/Ffh (COG0541): HCG48_RS25190 (WP_168571631.1, 483 aa)
- FtsY, Signal recognition particle GTPase FtsY (COG0552): HCG48_RS20485 (WP_168570825.1, 541 aa)
- YidC, Membrane protein insertase Oxa1/YidC/SpoIIIJ (COG0706): HCG48_RS11525 (WP_168569281.1, 390 aa)
Not found in this genome: SecB (COG1952), SecG (COG1314), Oxa1 (COG1422)
